MapMan bin: Phytohormone action > strigolactone > perception and signal transduction > signal modulator (SMXL)
Species: Lactuca sativa
Database: MapMan bin assignment (PLAZA 5.0)
Identifier: 11.9.2.3
Parent bin: Phytohormone action > strigolactone > perception and signal transduction

Genes assigned to this bin (8):
Lsat_1_v5_gn_8_21620, Lsat_1_v5_gn_5_87280, Lsat_1_v5_gn_3_53060, Lsat_1_v5_gn_6_35360, Lsat_1_v5_gn_5_83241, Lsat_1_v5_gn_2_123560, Lsat_1_v5_gn_5_171201, Lsat_1_v5_gn_7_53320
